# lipid metabolism > lipid degradation > beta-oxidation > acyl-CoA thioesterase

Organism: Physcomitrium patens
Source: MapMan bin assignment (MapMan 3, cosmoss V1.6)

Genes assigned to this bin (9):
Pp1s10_195V6.1 Pp1s297_21V6.1 Pp1s297_21V6.2 Pp1s297_21V6.3 Pp1s297_21V6.4 Pp1s410_43V6.1 Pp1s64_23V6.1 Pp1s79_266V6.1 Pp1s79_266V6.2

Identifier: 11.9.4.5
Parent bin: lipid metabolism > lipid degradation > beta-oxidation
